One subsystem of 343874.12 (emmamglass/ProbioticsAndWomensHealth), a genome-scale metabolic model of Empedobacter falsenii: 26 reactions and 35 genes.
The model file names no subsystems; reactions are grouped by the subsystem or pathway that their identifiers have in BiGG, VMH, KEGG or MetaCyc, so a group may be only a fragment of its pathway.
The model names genes by KEGG entries, such as mpc:Mar181_1045. These are probably homologs, not this organism's own genes.

1. 4-Hydroxybenzoyl-CoA hydrolase, EC 3.1.2.23
   4-Hydroxybenzoyl-CoA + H2O => 4-Hydroxybenzoate + CoA + H+  (cytosol)
   Genes: mpc:Mar181_1045 or cmai:BFX80_09195 or lagg:B0E33_02310

2. All-Trans-Octaprenyl-Diphosphate:4-Hydroxybenzoate 3-Octaprenyltransferase, EC 2.5.1.-, 2.5.1.39
   4-Hydroxybenzoate + Farnesylfarnesylgeraniol => 3-Octaprenyl-4-hydroxybenzoate + PPi + H+  (cytosol)
   Genes: efal:FH779_00300

3. Polyisopentenylpyrolinate:4-hydroxybenzoate nonaprenyltransferase, EC 2.5.1.-, 2.5.1.39
   Polyprenyl diphosphate + 4-Hydroxybenzoate <=> 4-Hydroxy-3-polyprenylbenzoate + PPi + H+  (cytosol)
   Genes: efal:FH779_00300

4. Tyrosine Transaminase, EC 2.6.1.1, 2.6.1.5, 2.6.1.57
   L-Tyrosine + 2-Oxoglutarate <=> L-Glutamate + p-hydroxyphenylpyruvate  (cytosol)
   Genes: efal:FH779_15325 or mdv:C5Q96_00430 or efal:FH779_14645 or efal:FH779_06055

5. 4-Hydroxyphenylpyruvate-Dioxygenase-Rxn.E, EC 1.13.11.27
   p-hydroxyphenylpyruvate + O2 => Homogentisate + CO2  (cytosol)
   Genes: efal:FH779_05810 or efal:FH779_08155

6. R05614, EC 2.1.1.64
   2-Octaprenyl-3-methyl-5-hydroxy-6-methoxy-1,4-benzoquinone + S-Adenosyl-L-methionine <=> Ubiquinone-8 + S-Adenosyl-homocysteine + 3 H+  (cytosol)
   Genes: plh:VT85_22310 or egm:AYC65_00615 or rhc:RGUI_4231

7. S-Adenosyl-L-Methionine:3-(All-Trans-Octaprenyl)Benzene-1,2-Diol 2-O-Methyltransferase, EC 2.1.1.222
   2-Octaprenyl-6-hydroxyphenol + S-Adenosyl-L-methionine <=> 2-Octaprenyl-6-methoxyphenol + S-Adenosyl-homocysteine + H+  (cytosol)
   Genes: plh:VT85_22310 or egm:AYC65_00615 or rhc:RGUI_4231

8. S-Adenosyl-L-Methionine:3-Polyprenylcatechol 1-O-Methyltransferase;, EC 2.1.1.-, 2.1.1.222
   3-Polyprenylcatechol + S-Adenosyl-L-methionine <=> 2-Polyprenyl-6-methoxyphenol + S-Adenosyl-homocysteine + H+  (cytosol)
   Genes: plh:VT85_22310 or egm:AYC65_00615 or rhc:RGUI_4231

9. R08781, EC 2.1.1.114, 2.1.1.64
   2-Polyprenyl-3-methyl-5-hydroxy-6-methoxy-1,4-benzoquinone + S-Adenosyl-L-methionine <=> S-Adenosyl-homocysteine + Q  (cytosol)
   Genes: plh:VT85_22310 or egm:AYC65_00615 or rhc:RGUI_4231

10. R08774, EC 2.1.1.201
   2-Polyprenyl-6-methoxy-1,4-benzoquinone + S-Adenosyl-L-methionine <=> 2-Polyprenyl-3-methyl-6-methoxy-1,4-benzoquinone + S-Adenosyl-homocysteine + H+  (cytosol)
   Genes: efal:FH779_16985 or fmr:Fuma_01450 or spir:CWM47_14100 or efal:FH779_12650

11. S-Adenosyl-L-Methione:Demethylmenaquinone Methyltransferase, EC 2.1.1.163
   S-Adenosyl-L-methionine + 2dmmq7 <=> S-Adenosyl-homocysteine + H+ + mql7  (cytosol)
   Genes: efal:FH779_16985 or fmr:Fuma_01450 or spir:CWM47_14100 or efal:FH779_12650

12. S-adenosyl-L-methione:demethylmenaquinol methyltransferase, EC 2.1.1.163
   Demethylmenaquinol + S-Adenosyl-L-methionine <=> S-Adenosyl-homocysteine + H+ + Menaquinol  (cytosol)
   Genes: efal:FH779_16985 or fmr:Fuma_01450 or spir:CWM47_14100 or efal:FH779_12650

13. Nadh:Menaquinone Oxidoreductase, EC 1.6.5.2
   mql7 + NADH + H+ <=> Menaquinol + NAD  (cytosol)
   Genes: btn:BTF1_23345 or efal:FH779_06450 or dat:HRM2_16600 or mgk:FSB76_12700 or efal:FH779_05575

14. peptidyl-glutamate 4-carboxylase (menaquinone-epoxidizing), EC 4.1.1.90
   2,3-Epoxymenaquinone + Gla protein + H2O + H+ <=> Gla protein precursor + O2 + CO2 + Menaquinol  (cytosol)
   Genes: efal:FH779_03060

15. Peptidyl-Glutamate 4-Carboxylase (2-Methyl-3-Phytyl-1,4-Naphthoquinone-Epoxidizing), EC 4.1.1.90
   Vitamin K1 oxide + H2O + H+ + Gla protein <=> Phytonadiol + O2 + CO2 + Gla protein precursor  (cytosol)
   Genes: efal:FH779_03060

16. R07501, EC 2.1.1.-, 2.1.1.295
   2-Methyl-6-phytylquinol + S-Adenosyl-L-methionine => 2,3-Dimethyl-5-phytylquinol + S-Adenosyl-homocysteine + H+  (cytosol)
   Genes: brq:CIT40_06200

17. rxn03397_c, EC 2.1.1.201
   2-Octaprenyl-6-methoxy-1,4-benzoquinone + S-Adenosyl-L-methionine => 2-Octaprenyl-3-methyl-6-methoxy-1,4-benzoquinone + S-Adenosyl-homocysteine + H+  (cytosol)
   Genes: efal:FH779_16985 or fmr:Fuma_01450 or spir:CWM47_14100 or efal:FH779_12650

18. Menf, EC 5.4.4.2, 5.4.99.6
   Chorismate <=> Isochorismate  (cytosol)
   Genes: efal:FH779_11555

19. Sephchc Synthase, EC 2.2.1.9
   Isochorismate + 2-Oxoglutarate + H+ => 2-Succinyl-5-enolpyruvyl-6-hydroxy-3-cyclohexene-1-carboxylate + CO2  (cytosol)
   Genes: efal:FH779_10675

20. 5-Enolpyruvoyl-6-Hydroxy-2-Succinylcyclohex-3-Ene-1-Carboxylate Pyruvate-Lyase [(1R,6R)-6-Hydroxy-2-Succinylcyclohexa-2,4-Diene-1-Carboxylate-Forming], EC 4.2.99.20
   2-Succinyl-5-enolpyruvyl-6-hydroxy-3-cyclohexene-1-carboxylate => SHCHC + Pyruvate  (cytosol)
   Genes: cnr:EB819_00275

21. (1R,6R)-6-hydroxy-2-succinylcyclohexa-2,4-diene-1-carboxylate hydrolyase (2-succinylbenzoate-forming), EC 4.2.1.113
   SHCHC => H2O + Succinylbenzoate  (cytosol)
   Genes: fin:KQS_06305

22. O-Succinylbenzoate:CoA ligase (AMP-forming), EC 6.2.1.26
   Succinylbenzoate + ATP + CoA => Succinylbenzoyl-CoA + PPi + AMP + H+  (cytosol)
   Genes: ebv:F0358_00485 or efal:FH779_04120

23. Naphthoate Synthase, EC 4.1.3.36
   H+ + Succinylbenzoyl-CoA <=> H2O + 1,4-Dihydroxy-2-naphthoyl-CoA  (cytosol)
   Genes: efal:FH779_11550

24. 1,4-dihydroxy-2-naphthoyl-CoA hydrolase, EC 3.1.2.28
   1,4-Dihydroxy-2-naphthoyl-CoA + H2O => CoA + H+ + 1-4-Dihydroxy-2-naphthoate  (cytosol)
   Genes: efal:FH779_11560 or ney:NCS13_1_0163 or fis:FIS3754_15370

25. rxn04673, EC 2.5.1.-
   1-4-Dihydroxy-2-naphthoate + Phytyl diphosphate => Demethylphylloquinone + CO2 + PPi + 2 H+  (cytosol)
   Genes: efal:FH779_11500

26. rxn04674, EC 2.1.1.163
   S-Adenosyl-L-methionine + Demethylphylloquinone => Vitamin K1 + S-Adenosyl-homocysteine + H+  (cytosol)
   Genes: efal:FH779_16985 or fmr:Fuma_01450 or spir:CWM47_14100 or efal:FH779_12650

Genes: mpc:Mar181_1045, cmai:BFX80_09195, lagg:B0E33_02310, efal:FH779_05810, efal:FH779_08155, btn:BTF1_23345, efal:FH779_06450, dat:HRM2_16600, mgk:FSB76_12700, efal:FH779_05575, efal:FH779_15325, mdv:C5Q96_00430, efal:FH779_14645, efal:FH779_06055, efal:FH779_11500, ebv:F0358_00485, efal:FH779_04120, efal:FH779_11560, ney:NCS13_1_0163, fis:FIS3754_15370, plh:VT85_22310, egm:AYC65_00615, rhc:RGUI_4231, efal:FH779_00300, brq:CIT40_06200, efal:FH779_10675, cnr:EB819_00275, efal:FH779_03060, efal:FH779_16985, fmr:Fuma_01450, spir:CWM47_14100, efal:FH779_12650, efal:FH779_11550, efal:FH779_11555, fin:KQS_06305

Subsystem: Ubiquinone and other terpenoid-quinone biosynthesis